Lipopolysaccharide biosynthesis in SAR86 cluster bacterium SAR86E

Class: Bacterial outer membrane biogenesis. Proteins placed by automatic annotation (unreviewed entries).

Member: 3-deoxy-8-phosphooctulonate synthase (EC 2.5.1.55). Genes: kdsA (B273_1363, K6FCF9)
  D-arabinose 5-phosphate + phosphoenolpyruvate + H2O = 3-deoxy-alpha-D-manno-2-octulosonate-8-phosphate + phosphate [RHEA:14053]
